Organism: Calamus simplicifolius
Source: MapMan bin assignment (PLAZA 5.0)

Genes assigned to this bin (1):
- CALSI_Maker00010311

MapMan bin: Protein modification > acetylation > N-terminal acetylase (NatD)
Identifier: 18.2.4
Parent bin: Protein modification > acetylation
